Tricarboxylic acid cycle in Devosia epidermidihirudinis

Class: Carbohydrate metabolism. Proteins placed by automatic annotation (unreviewed entries).

Sub-pathway: isocitrate from oxaloacetate
Step 1 of 2: citrate synthase (unknown stereospecificity) (EC 2.3.3.16); citrate (Si)-synthase (EC 2.3.3.1). Genes: WH87_07285 (A0A0F5QDD3), gltA (WH87_03670, A0A0F5QH29)
  oxaloacetate + acetyl-CoA + H2O = citrate + CoA + H(+) [RHEA:16845]
Step 2 of 2: aconitate hydratase (EC 4.2.1.3); 2-methylisocitrate dehydratase (EC 4.2.1.99). Genes: WH87_18385 (A0A0F5Q2M3)
  citrate = D-threo-isocitrate [RHEA:10336]
  (2S,3R)-3-hydroxybutane-1,2,3-tricarboxylate = 2-methyl-cis-aconitate + H2O [RHEA:17941]

Sub-pathway: succinate from succinyl-CoA (ligase route)
Step 1 of 1: succinate--CoA ligase (ADP-forming) (EC 6.2.1.5); succinate--CoA ligase (GDP-forming) (EC 6.2.1.4). Genes: sucD (WH87_01350, A0A0F5QIM6)
  succinate + ATP + CoA = succinyl-CoA + ADP + phosphate [RHEA:17661]
  GTP + succinate + CoA = succinyl-CoA + GDP + phosphate [RHEA:22120]
Step 1 of 1: succinate--CoA ligase (ADP-forming) (EC 6.2.1.5); succinate--CoA ligase (GDP-forming) (EC 6.2.1.4); malate--CoA ligase (EC 6.2.1.9). Genes: sucC (WH87_01355, A0A0F5QJH5)
  succinate + ATP + CoA = succinyl-CoA + ADP + phosphate [RHEA:17661]
  GTP + succinate + CoA = succinyl-CoA + GDP + phosphate [RHEA:22120]
  (S)-malate + ATP + CoA = (S)-malyl-CoA + ADP + phosphate [RHEA:26193]

Sub-pathway: fumarate from succinate (eukaryal route)
Step 1 of 1: succinate dehydrogenase (EC 1.3.5.1). Genes: WH87_17980 (A0A0F5Q2G9)
  a quinone + succinate = fumarate + a quinol [RHEA:40523]

Sub-pathway: (S)-malate from fumarate
Step 1 of 1: fumarate hydratase (EC 4.2.1.2). Genes: fumC (WH87_14840, A0A0F5Q725)
  (S)-malate = fumarate + H2O [RHEA:12460]

Not placed at a step:
Other members. Genes: WH87_17975 (A0A0F5Q4T4)
